# Vitamin B6 metabolism - Schizosaccharomyces pombe (fission yeast)
KEGG pathway spo00750
Organism: Schizosaccharomyces pombe (fission yeast) (Eukaryotes > Fungi > Ascomycetes > Schizosaccharomycetes)
Genes are placed on KEGG's reference pathway by orthology. The organism may not use every step.
Class: Metabolism > Metabolism of cofactors and vitamins

Reactions
* 2-Oxo-3-hydroxy-4-phosphobutanoate <=> O-Phospho-4-hydroxy-L-threonine. O-Phospho-4-hydroxy-L-threonine + 2-Oxoglutarate <=> 2-Oxo-3-hydroxy-4-phosphobutanoate + L-Glutamate (R05085, EC 2.6.1.52). Catalysed by phosphoserine aminotransferase: ser1 (2542269).
* Pyridoxine phosphate => Pyridoxal phosphate. Pyridoxine phosphate + Oxygen <=> Hydrogen peroxide + Pyridoxal phosphate (R00278, EC 1.4.3.5). Catalysed by pyridoxamine 5'-phosphate oxidase: pdx3 (2542998).
* D-Ribose 5-phosphate + D-Glyceraldehyde 3-phosphate + L-Glutamine => Pyridoxal phosphate. D-Ribose 5-phosphate + D-Glyceraldehyde 3-phosphate + L-Glutamine <=> Pyridoxal phosphate + L-Glutamate + 3 H2O + Orthophosphate (R10089, EC 4.3.3.6). Catalysed by pyridoxal 5'-phosphate synthase pdxS subunit: snz1 (2542689); pyridoxal 5'-phosphate synthase pdxT subunit: sno1 (2541464).
* O-Phospho-4-hydroxy-L-threonine => 4-Hydroxy-L-threonine. O-Phospho-4-hydroxy-L-threonine + H2O <=> 4-Hydroxy-L-threonine + Orthophosphate (R05086, EC 4.2.3.1). Catalysed by threonine synthase: SPOM_SPAC9E9.06C (2542653).
* Pyridoxine <=> Pyridoxal. Pyridoxine + NADP+ <=> Pyridoxal + NADPH + H+ (R01708, EC 1.1.1.65). Catalysed by pyridoxine 4-dehydrogenase: SPOM_SPBC215.11C (2540698), akr7 (2539165), plr1 (2542917), SPOM_SPAC3A11.11C (2543167).
* Pyridoxal => Pyridoxal phosphate. ATP + Pyridoxal <=> ADP + Pyridoxal phosphate (R00174, EC 2.7.1.35). Catalysed by pyridoxine kinase: SPOM_SPAC6F6.11C (2542390), SPOM_SPCC18.10 (2538966).
* Pyridoxine <=> Pyridoxal. Pyridoxine + Oxygen <=> Pyridoxal + Hydrogen peroxide (R01711, EC 1.4.3.5). Catalysed by pyridoxamine 5'-phosphate oxidase: pdx3.
* Pyridoxine => Pyridoxine phosphate. ATP + Pyridoxine <=> ADP + Pyridoxine phosphate (R01909, EC 2.7.1.35). Catalysed by pyridoxine kinase: SPOM_SPAC6F6.11C, SPOM_SPCC18.10.
* Pyridoxamine phosphate => Pyridoxal phosphate. Pyridoxamine phosphate + H2O + Oxygen <=> Pyridoxal phosphate + Ammonia + Hydrogen peroxide (R00277, EC 1.4.3.5). Catalysed by pyridoxamine 5'-phosphate oxidase: pdx3.
* Pyridoxamine <=> Pyridoxal. Pyridoxamine + H2O + Oxygen <=> Pyridoxal + Ammonia + Hydrogen peroxide (R01710, EC 1.4.3.5). Catalysed by pyridoxamine 5'-phosphate oxidase: pdx3.
* Pyridoxamine => Pyridoxamine phosphate. ATP + Pyridoxamine <=> ADP + Pyridoxamine phosphate (R02493, EC 2.7.1.35). Catalysed by pyridoxine kinase: SPOM_SPAC6F6.11C, SPOM_SPCC18.10.

Compounds on the reference map, across all species
Pyridoxal phosphate; L-Glutamine; D-Ribose 5-phosphate; D-Glyceraldehyde 3-phosphate; Succinate semialdehyde; Pyridoxal; Glycolaldehyde; D-Erythrose 4-phosphate; Pyridoxine; Pyridoxamine; Pyridoxine phosphate; Pyridoxamine phosphate; 4-Pyridoxate; 4-Pyridoxolactone; 2-(Acetamidomethylene)succinate; 3-Hydroxy-2-methylpyridine-5-carboxylate; 4-Phospho-D-erythronate; 2-(Hydroxymethyl)-4-oxobutanoate; 3-Hydroxy-2-methylpyridine-4,5-dicarboxylate; 2-(Hydroxymethyl)-3-(acetamidomethylene)succinate; 3-Hydroxy-4-hydroxymethyl-2-methylpyridine-5-carboxylate; 2-Methyl-3-hydroxy-5-formylpyridine-4-carboxylate; Isopyridoxal; 5-Pyridoxolactone; 2-Oxo-3-hydroxy-4-phosphobutanoate; O-Phospho-4-hydroxy-L-threonine; 4-Hydroxy-L-threonine; 2-Amino-3-oxo-4-phosphonooxybutyrate; 3-Amino-2-oxopropyl phosphate

Modules complete in this genome
* Pyridoxal phosphate biosynthesis, R5P + glyceraldehyde-3P + glutamine => pyridoxal-P (M00916)

Related pathways
* Glycolysis / Gluconeogenesis; Pentose phosphate pathway; Glyoxylate and dicarboxylate metabolism; Butanoate metabolism; Thiamine metabolism

References
* Tazoe M et al. Biosynthesis of vitamin B(6) in rhizobium. J Biol Chem 275:11300-5 (2000) doi:10.1074/jbc.275.15.11300
* Yang Y et al. Involvement of the gapA- and epd (gapB)-encoded dehydrogenases in pyridoxal 5'-phosphate coenzyme biosynthesis in Escherichia coli K-12. J Bacteriol 180:4294-9 (1998) PMID:9696782
* Yeh JI et al. Multistate binding in pyridoxine 5'-phosphate synthase: 1.96 A crystal structure in complex with 1-deoxy-D-xylulose phosphate. Biochemistry 41:11649-57 (2002) doi:10.1021/bi026292t
* Laber B et al. Vitamin B6 biosynthesis: formation of pyridoxine 5'-phosphate from 4-(phosphohydroxy)-L-threonine and 1-deoxy-D-xylulose-5-phosphate by PdxA and PdxJ protein. FEBS Lett 449:45-8 (1999) doi:10.1016/S0014-5793(99)00393-2
* Tambasco-Studart M et al. Vitamin B6 biosynthesis in higher plants. Proc Natl Acad Sci U S A 102:13687-92 (2005) doi:10.1073/pnas.0506228102
* Nagase T et al. The mll6786 gene encodes a repressor protein controlling the degradation pathway for vitamin B6 in Mesorhizobium loti. FEMS Microbiol Lett 329:116-22 (2012) doi:10.1111/j.1574-6968.2012.02510.x
